Acarbose and validamycin biosynthesis - Eshraghiella crossota
KEGG pathway bcro00525
Organism: Eshraghiella crossota (Prokaryotes > Bacteria > Clostridia > Eshraghiella)
The steps and any description are KEGG's general ones. This genome's genes are matched to them by orthology.
Class: Metabolism > Biosynthesis of other secondary metabolites

## Reactions
- D-Glucose 1-phosphate => dTDP-glucose. dTTP + D-Glucose 1-phosphate <=> Diphosphate + dTDP-glucose (R02328, EC 2.7.7.24). Catalysed by glucose-1-phosphate thymidylyltransferase: rfbA (NQ527_03900).
- dTDP-glucose => dTDP-4-oxo-6-deoxy-D-glucose. dTDP-glucose <=> dTDP-4-oxo-6-deoxy-D-glucose + H2O (R06513, EC 4.2.1.46). Catalysed by dTDP-glucose 4,6-dehydratase: rfbB (NQ527_03895).
